# Cell cycle organisation > mitosis and meiosis > meiotic recombination > meiotic double strand break processing > MRE11-RAD50-NBS1 (MRN) complex > component NBS1

Organism: Actinidia chinensis
Source: MapMan bin assignment (PLAZA 5.0)

Genes assigned to this bin (1):
- Actinidia22879

Identifier: 13.3.5.3.1.3
Parent bin: Cell cycle organisation > mitosis and meiosis > meiotic recombination > meiotic double strand break processing > MRE11-RAD50-NBS1 (MRN) complex
